# Col8a1
Organism: Rattus norvegicus (translated from human by orthology)
Evidence: text mining, prediction, high-throughput screens or automatic expansion of pathway diagrams; not curated as such by hand
Identifier: D4AC70

Text-mined or predicted regulation:
1. E2f4 regulates transcription of Col8a1 [HTRIdb, PAZAR, DoRothEA confidence D; PMID 17531812]
2. Sp1 (Transcription factor Sp1) induces transcription of Col8a1 [ExTRI, GEREDB; PMID 19168440]
3. Transcription factors without a cited paper, each regulates transcription of Col8a1: A0A8I5ZMQ8, Esr1, Foxa1, Gata2, Gata3, Mitf, Tfap2c [PAZAR, DoRothEA confidence D]; A0A8I5ZMT2, Fos, Foxo1, Lhx2, Meis1, Otx2, Runx2 [ReMap, DoRothEA confidence D]